One subsystem of AGORA2 Streptococcus pasteurianus ATCC 43144, a genome-scale metabolic model of Streptococcus pasteurianus ATCC 43144, version 2.01: 4 reactions and 5 genes.

- Water + Stachyose ⇌ D-Galactose + Raffinose in the cytosol. a-galactosidase (stachyose) (EC 3.2.1.22), encoded by SGPB_RS00955 or SGPB_RS07675 or SGPB_RS01075. MetaNetX MNXR35877.
- Water + Raffinose → D-Galactose + Sucrose in the cytosol. Raffinose galactohydrolase (EC 3.2.1.22), encoded by SGPB_RS00955 or SGPB_RS01075 or SGPB_RS07675. MetaNetX MNXR32322.
- Water + Raffinose → D-Fructose + Melibiose in the cytosol. raffinose hydrolyzing enzyme (EC 3.2.1.26), encoded by SGPB_RS08340 or SGPB_RS01475. MetaNetX MNXR84097.
- Water + Melibiose → D-Galactose + D-glucose in the cytosol. a-galactosidase (melibiose) (EC 3.2.1.22), encoded by SGPB_RS00955 or SGPB_RS07675 or SGPB_RS01075. MetaNetX MNXR93706.

Subsystem: Plant polysaccharide degradation